# Chromatin organisation > DNA homeostasis > DNA endonuclease (ENDO)

Organism: Cucumis sativus
Source: MapMan bin assignment (MapMan store resource 536)

Genes assigned to this bin (3):
- csav3_1g011850
- csav3_1g014790
- csav3_5g034420

Identifier: 12.6.2
Parent bin: Chromatin organisation > DNA homeostasis
